Pathway: Virion - Flavivirus and Alphavirus - Anoplopoma fimbria (sablefish)
KEGG pathway afb03264
Organism: Anoplopoma fimbria (sablefish) (Eukaryotes > Animals > Fishes > other Teleostei)
Derived from the reference map by orthology, which does not show that the pathway is active here.
Class: Genetic Information Processing > Information processing in viruses

[Genes]
- tyro3 (129103103): tyrosine-protein kinase receptor TYRO3 [K05116; EC 2.7.10.1]
- 129095645: CD209 antigen-like [K06563]
- phb1 (129098458): prohibitin [K17080]
- 129099933: matrix remodeling-associated protein 8-like [K24402]
- 129105269: matrix remodeling-associated protein 8-like [K24402]
